Riboflavin biosynthesis in Candidatus Electronema aureum

Class: Cofactor biosynthesis. Proteins placed by automatic annotation (unreviewed entries).

Sub-pathway: 2-hydroxy-3-oxobutyl phosphate from D-ribulose 5-phosphate
Step 1 of 1: 3,4-dihydroxy-2-butanone-4-phosphate synthase (EC 4.1.99.12); GTP cyclohydrolase II (EC 3.5.4.25). Genes: ribBA (CDV28_10470, A0A521G3Y6)
  D-ribulose 5-phosphate = (2S)-2-hydroxy-3-oxobutyl phosphate + formate + H(+) [RHEA:18457]
  GTP + 4 H2O = 2,5-diamino-6-hydroxy-4-(5-phosphoribosylamino)-pyrimidine + formate + 2 phosphate + 3 H(+) [RHEA:23704]

Sub-pathway: 5-amino-6-(D-ribitylamino)uracil from GTP
Step 2 of 4: diaminohydroxyphosphoribosylaminopyrimidine deaminase (EC 3.5.4.26); 5-amino-6-(5-phosphoribosylamino)uracil reductase (EC 1.1.1.193). Genes: CDV28_12233 (A0A521G0P9)
  2,5-diamino-6-hydroxy-4-(5-phosphoribosylamino)-pyrimidine + H2O + H(+) = 5-amino-6-(5-phospho-D-ribosylamino)uracil + NH4(+) [RHEA:21868]
  5-amino-6-(5-phospho-D-ribitylamino)uracil + NADP(+) = 5-amino-6-(5-phospho-D-ribosylamino)uracil + NADPH + H(+) [RHEA:17845]

Sub-pathway: riboflavin from 2-hydroxy-3-oxobutyl phosphate and 5-amino-6-(D-ribitylamino)uracil
Step 1 of 2: 6,7-dimethyl-8-ribityllumazine synthase (EC 2.5.1.78). Genes: ribH (CDV28_10467, A0A521G3Y1)
  (2S)-2-hydroxy-3-oxobutyl phosphate + 5-amino-6-(D-ribitylamino)uracil = 6,7-dimethyl-8-(1-D-ribityl)lumazine + phosphate + 2 H2O + H(+) [RHEA:26152]
